(R)-pantothenate biosynthesis in Scytalidium lignicola

Class: Cofactor biosynthesis. Proteins placed by automatic annotation (unreviewed entries).

Sub-pathway: (R)-pantoate from 3-methyl-2-oxobutanoate
Step 1 of 2: 3-methyl-2-oxobutanoate hydroxymethyltransferase (EC 2.1.2.11). Genes: B7463_g1187 (A0A3E2HNZ9)
  (6R)-5,10-methylene-5,6,7,8-tetrahydrofolate + 3-methyl-2-oxobutanoate + H2O = 2-dehydropantoate + (6S)-5,6,7,8-tetrahydrofolate [RHEA:11824]

Sub-pathway: (R)-pantothenate from (R)-pantoate and beta-alanine
Step 1 of 1: pantoate--beta-alanine ligase (AMP-forming) (EC 6.3.2.1). Genes: B7463_g6456 (A0A3E2H9T2)
  (R)-pantoate + beta-alanine + ATP = (R)-pantothenate + AMP + diphosphate + H(+) [RHEA:10912]
